Gut microbiome atlas model msp_0465: Galactose metabolism
Organism: unclassified Opitutae (metagenomic species pangenome msp_0465)
14 reactions.
The model file names no subsystems; reactions are grouped by the subsystem or pathway that their identifiers have in BiGG, VMH, KEGG or MetaCyc, so a group may be only a fragment of its pathway.

- UDP-glucose <-> UDP-galactose in the cytosol. UDPglucose 4-epimerase (EC 5.1.3.2), no gene assigned.
- UDP-galactose <-> UDP-D-galacto-1,4-furanose in the cytosol. UDP-D-galactopyranose furanomutase (EC 5.4.99.9), no gene assigned.
- H2O + Galactosylglycerol -> Glycerol + Galactose in the cytosol. Galactosylglycerol galactohydrolase (EC 3.2.1.22), no gene assigned.
- ATP + Galactose -> ADP + D-Galactose 1-phosphate in the cytosol. ATP:D-galactose 1-phosphotransferase (EC 2.7.1.6), no gene assigned.
- H2O + Galactinol -> Galactose + L-Inositol in the cytosol. 1-alpha-D-Galactosyl-myo-inositol galactohydrolase (EC 3.2.1.22), no gene assigned.
- H2O + Epimelibiose -> Galactose + D-Mannose in the cytosol. Epimelibiose galactohydrolase (EC 3.2.1.22), no gene assigned.
- H2O + Melibiitol -> Galactose + Sorbitol in the cytosol. Melibiitol galactohydrolase (EC 3.2.1.22), no gene assigned.
- D-Galactonate -> H2O + 2-Dehydro-3-deoxy-D-galactonate in the cytosol. D-Galactonate hydro-lyase (EC 4.2.1.6), no gene assigned.
- ATP + D-Tagatose 6-phosphate -> ADP + D-Tagatose 1,6-biphosphate in the cytosol. ATP:D-tagatose-6-phosphate 1-phosphotransferase (EC 2.7.1.11, 2.7.1.144, 2.7.1.145, 2.7.1.56), no gene assigned.
- H2O + Stachyose -> Galactose + Melitose in the cytosol. a-galactosidase (stachyose) (EC 3.2.1.22), no gene assigned.
- H2O + Melitose -> Sucrose + Galactose in the cytosol. Raffinose galactohydrolase (EC 3.2.1.22), no gene assigned.
- H2O + Sucrose -> D-Glucose + D-Fructose in the cytosol. alpha-D-Glucoside glucohydrolase (EC 3.2.1.20, 3.2.1.26, 3.2.1.48), no gene assigned.
- H2O + Manninotriose -> Galactose + Melibiose in the cytosol. rxn03838 (EC 3.2.1.22), no gene assigned.
- H2O + Melibiose -> D-Glucose + Galactose in the cytosol. alpha-D-Glucoside glucohydrolase (EC 3.2.1.20, 3.2.1.22), no gene assigned.